Glyoxylate and dicarboxylate metabolism - Ischnura elegans (blue-tailed damselfly)
KEGG pathway iel00630
Organism: Ischnura elegans (blue-tailed damselfly) (Eukaryotes > Animals > Insects > other Insecta)
Projected from a reference pathway through KEGG orthologs, so not all of it need apply to this organism.
Class: Metabolism > Carbohydrate metabolism

Photorespiration (module M00532, partly present)
1) D-Ribulose 1,5-bisphosphate => 2-Phosphoglycolate + 3-Phospho-D-glycerate. Reaction R03140. No gene is listed for this step.
2) 2-Phosphoglycolate => Glycolate. 2-Phosphoglycolate + H2O <=> Glycolate + Orthophosphate (R01334, EC 3.1.3.18). Catalysed by phosphoglycolate phosphatase: 124162040.
3) Glycolate + Oxygen <=> Glyoxylate + Hydrogen peroxide (R00475, EC 1.1.3.15). Catalysed by (S)-2-hydroxy-acid oxidase: Hao (124160468).
4) Hydrogen peroxide => Oxygen. 2 Hydrogen peroxide <=> Oxygen + 2 H2O (R00009, EC 1.11.1.6). Catalysed by catalase: Cat (124159251).
5) From the product of step 3: Glyoxylate + L-Glutamate => 2-Oxoglutarate + Glycine. Glycine + 2-Oxoglutarate <=> Glyoxylate + L-Glutamate (R00372, EC 2.6.1.44). Catalysed by alanine-glyoxylate transaminase / (R)-3-amino-2-methylpropionate-pyruvate transaminase: 124164247.
* Alternative to step 5: Glyoxylate => Glycine. L-Alanine + Glyoxylate <=> Pyruvate + Glycine (R00369, EC 2.6.1.44). Catalysed by alanine-glyoxylate transaminase / (R)-3-amino-2-methylpropionate-pyruvate transaminase: 124164247.
6) Glycine => L-Serine. 5,10-Methylenetetrahydrofolate + Glycine + H2O <=> Tetrahydrofolate + L-Serine (R00945, EC 2.1.2.1). Catalysed by glycine hydroxymethyltransferase: Shmt (124156017), 124169181.
7) L-Serine + Glyoxylate => Hydroxypyruvate + Glycine. Reaction R00588. No gene is listed for this step.
8) Hydroxypyruvate => D-Glycerate. D-Glycerate + NAD+ <=> Hydroxypyruvate + NADH + H+ (R01388, EC 1.1.1.81). Catalysed by glyoxylate/hydroxypyruvate reductase: LOC124170949 (124170949). Alternatively: D-Glycerate + NADP+ <=> Hydroxypyruvate + NADPH + H+ (R01392, EC 1.1.1.79, 1.1.1.81). Catalysed by glyoxylate/hydroxypyruvate reductase: LOC124170949.
9) D-Glycerate => 3-Phospho-D-glycerate. Reaction R01514. No gene is listed for this step.
10) From the product of step 7: Glycine => Ammonia. Glycine + Tetrahydrofolate + NAD+ <=> 5,10-Methylenetetrahydrofolate + Ammonia + CO2 + NADH + H+ (R01221, EC 1.4.1.27). Catalysed by glycine cleavage system P protein (glycine dehydrogenase): 124157769; dihydrolipoyl dehydrogenase: LOC124166960 (124166960); glycine cleavage system T protein (aminomethyltransferase): LOC124157215 (124157215); glycine cleavage system H protein: ppl (124162907).

Glyoxylate cycle (module M00012, partly present)
1) Acetyl-CoA + Oxaloacetate <=> Citrate. Citrate + CoA <=> Acetyl-CoA + H2O + Oxaloacetate (R00351, EC 2.3.3.1). Catalysed by citrate synthase: kdn (124164004).
2) Citrate <=> cis-Aconitate. Citrate <=> cis-Aconitate + H2O (R01325, EC 4.2.1.3). Catalysed by aconitate hydratase: LOC124170438 (124170438), LOC124163334 (124163334).
3) cis-Aconitate <=> Isocitrate. Isocitrate <=> cis-Aconitate + H2O (R01900, EC 4.2.1.3). Catalysed by aconitate hydratase: LOC124170438, LOC124163334.
4) Isocitrate => Glyoxylate. Reaction R00479. No gene is listed for this step.
5) Acetyl-CoA + Glyoxylate => (S)-Malate. Reaction R00472 or R00473 then R10612. No gene is listed for this step.
6) (S)-Malate <=> Oxaloacetate. (S)-Malate + NAD+ <=> Oxaloacetate + NADH + H+ (R00342, EC 1.1.1.37). Catalysed by malate dehydrogenase: Mdh1 (124157844); malate dehydrogenase: Mdh2 (124155753).

Further reactions
* Acetyl-CoA => Acetoacetyl-CoA. 2 Acetyl-CoA <=> CoA + Acetoacetyl-CoA (R00238, EC 2.3.1.9). Catalysed by acetyl-CoA C-acetyltransferase: Acat2 (124166004), Acat1 (124169018).
* Glycolate <=> Glyoxylate. Glycolate + NADP+ <=> Glyoxylate + NADPH + H+ (R00465, EC 1.1.1.79). Catalysed by glyoxylate/hydroxypyruvate reductase: LOC124170949.
* L-Glutamate => L-Glutamine. ATP + L-Glutamate + Ammonia <=> ADP + Orthophosphate + L-Glutamine (R00253, EC 6.3.1.2). Catalysed by glutamine synthetase: Gs2 (124157239).
* Hydroxypyruvate <=> 2-Hydroxy-3-oxopropanoate (R01394, EC 5.3.1.22). Catalysed by hydroxypyruvate isomerase: Gip (124170611).
* D-Glycerate => 2-Phospho-D-glycerate. D-Glycerate + ATP <=> 2-Phospho-D-glycerate + ADP (R08572, EC 2.7.1.165). Catalysed by glycerate 2-kinase: 124170763.
* Acetate => Acetyl-CoA. ATP + Acetate + CoA <=> AMP + Diphosphate + Acetyl-CoA (R00235, EC 6.2.1.1). Catalysed by acetyl-CoA synthetase: AcCoAS (124159011).
* 4-Hydroxy-2-oxoglutarate <=> Pyruvate + Glyoxylate (R00470, EC 4.1.3.16). Catalysed by 4-hydroxy-2-oxoglutarate aldolase: 124154147.
* N-Formylderivatives => Formate. L-Formylkynurenine + H2O <=> Formate + L-Kynurenine (R01959, EC 3.5.1.9). Catalysed by arylformamidase: KFase (124168838).

Compounds on the reference map, across all species
Oxygen; CO2; Ammonia; Pyruvate; Acetyl-CoA; L-Glutamate; 2-Oxoglutarate; Hydrogen peroxide; Acetate; Oxaloacetate; Glycine; Succinate; Glyoxylate; Formate; L-Glutamine; L-Serine; Succinyl-CoA; Propanoyl-CoA; Glycerone phosphate; Butanoyl-CoA; (S)-Malate; Citrate; Glycolate; Hydroxypyruvate; 3-Phospho-D-glycerate; Oxalate; D-Glycerate; Glycolaldehyde; Isocitrate; Oxalyl-CoA; Acetoacetyl-CoA; cis-Aconitate; meso-Tartaric acid; 2-Phospho-D-glycerate; (S)-Methylmalonyl-CoA; Formyl-CoA; Crotonoyl-CoA; Pentanoyl-CoA; (R,R)-Tartaric acid; Dihydroxyfumarate; 2-Phosphoglycolate; 4-Hydroxy-2-oxoglutarate; 2-Hydroxy-3-oxopropanoate; D-Ribulose 1,5-bisphosphate; (R)-Methylmalonyl-CoA; Ethylene glycol; Mesaconate; 3-Ethylmalate; 3-Oxalomalate; 3-Propylmalate; Formyl phosphate; 2-Hydroxy-3-oxoadipate; 2-Hydroxy-3-oxosuccinate; trans-2,3-Epoxysuccinate; (R)-3-Hydroxybutanoyl-CoA; L-threo-3-Methylaspartate; L-Malyl-CoA; L-erythro-3-Methylmalyl-CoA; 2-Methylfumaryl-CoA; N-Formylderivatives; (2S)-Ethylmalonyl-CoA; (2S)-Methylsuccinyl-CoA; (2R)-Ethylmalonyl-CoA; D-Ribulose 1-phosphate

Modules complete in this genome
* Glycine cleavage system (M00621)

Related pathways
* Glycolysis / Gluconeogenesis; Citrate cycle (TCA cycle); Pentose phosphate pathway; Ascorbate and aldarate metabolism; Fatty acid degradation; Purine metabolism; Alanine, aspartate and glutamate metabolism; Glycine, serine and threonine metabolism; Pyruvate metabolism; Vitamin B6 metabolism; Nitrogen metabolism
